Glyma.03G170300 targets
Glycine max, PlantRegMap

Method: promoter motif matches that lie in conserved elements or pass the FunTFBS conservation filter

Targets with a functional binding site (FunTFBS) (648):
Glyma.01G004600, Glyma.01G019100, Glyma.01G021700, Glyma.01G044500, Glyma.01G060300, Glyma.01G087700, Glyma.01G090900, Glyma.01G152400, Glyma.01G153300, Glyma.01G170700, Glyma.01G182600, Glyma.01G182700, Glyma.01G183200, Glyma.01G199000, Glyma.01G212800, Glyma.01G234300, Glyma.01G234700, Glyma.01G234800, Glyma.01G234900, Glyma.02G013900, Glyma.02G019400, Glyma.02G034200, Glyma.02G045100, Glyma.02G046700, Glyma.02G059800,
Glyma.02G067600, Glyma.02G094400, Glyma.02G094800, Glyma.02G103800, Glyma.02G118500, Glyma.02G123700, Glyma.02G142500, Glyma.02G143100, Glyma.02G144200, Glyma.02G153800, Glyma.02G164300, Glyma.02G203200, Glyma.02G214300, Glyma.02G217600, Glyma.02G225300, Glyma.02G227900, Glyma.02G228100, Glyma.02G229800, Glyma.02G244600, Glyma.02G245500, Glyma.02G248800, Glyma.02G250200, Glyma.02G250700, Glyma.02G255000, Glyma.02G261700,
Glyma.02G287600, Glyma.02G296000, Glyma.02G301500, Glyma.02G303000, Glyma.02G303800, Glyma.03G000900, Glyma.03G003500, Glyma.03G017200, Glyma.03G017600, Glyma.03G025600, Glyma.03G029300, Glyma.03G050100, Glyma.03G059600, Glyma.03G066600, Glyma.03G082100, Glyma.03G084300, Glyma.03G111700, Glyma.03G133400, Glyma.03G137000, Glyma.03G137900, Glyma.03G142800, Glyma.03G145500, Glyma.03G145800, Glyma.03G158700, Glyma.03G162700,
Glyma.03G165400, Glyma.03G175800, Glyma.03G179800, Glyma.03G181300, Glyma.03G185900, Glyma.03G189100, Glyma.03G196900, Glyma.03G220100, Glyma.03G226900, Glyma.03G234700, Glyma.03G234800, Glyma.03G248100, Glyma.03G256900, Glyma.03G263100, Glyma.04G001500, Glyma.04G005300, Glyma.04G008800, Glyma.04G012500, Glyma.04G016900, Glyma.04G018400, Glyma.04G024000, Glyma.04G024500, Glyma.04G027400, Glyma.04G045600, Glyma.04G055100,
Glyma.04G061900, Glyma.04G064200, Glyma.04G067900, Glyma.04G081400, Glyma.04G081800, Glyma.04G085500, Glyma.04G087100, Glyma.04G100400, Glyma.04G103900, Glyma.04G106300, Glyma.04G109500, Glyma.04G141400, Glyma.04G152400, Glyma.04G161600, Glyma.04G164200, Glyma.04G164300, Glyma.04G166000, Glyma.04G180600, Glyma.04G183400, Glyma.04G189600, Glyma.04G190200, Glyma.04G193900, Glyma.04G210700, Glyma.04G220200, Glyma.04G222800,
Glyma.04G226700, Glyma.04G238000, Glyma.04G241000, Glyma.04G247900, Glyma.04G249400, Glyma.04G249600, Glyma.05G000300, Glyma.05G013400, Glyma.05G030000, Glyma.05G031900, Glyma.05G037100, Glyma.05G037300, Glyma.05G042700, Glyma.05G043500, Glyma.05G043600, Glyma.05G050400, Glyma.05G062300, Glyma.05G064300, Glyma.05G064500, Glyma.05G070600, Glyma.05G074200, Glyma.05G096800, Glyma.05G103100, Glyma.05G110000, Glyma.05G118300,
Glyma.05G129900, Glyma.05G133400, Glyma.05G144800, Glyma.05G157600, Glyma.05G166600, Glyma.05G166800, Glyma.05G171600, Glyma.05G175000, Glyma.05G176300, Glyma.05G191500, Glyma.05G202600, Glyma.05G214400, Glyma.05G224700, Glyma.05G228600, Glyma.06G005100, Glyma.06G012200, Glyma.06G016100, Glyma.06G018700, Glyma.06G027500, Glyma.06G042900, Glyma.06G046300, Glyma.06G047900, Glyma.06G059600, Glyma.06G062900, Glyma.06G065400,
Glyma.06G078400, Glyma.06G083000, Glyma.06G083100, Glyma.06G105000, Glyma.06G114000, Glyma.06G114800, Glyma.06G125700, Glyma.06G125900, Glyma.06G131200, Glyma.06G138100, Glyma.06G142500, Glyma.06G151200, Glyma.06G155300, Glyma.06G157400, Glyma.06G167900, Glyma.06G175900, Glyma.06G182000, Glyma.06G182800, Glyma.06G199000, Glyma.06G201200, Glyma.06G201500, Glyma.06G204200, Glyma.06G248900, Glyma.06G260200, Glyma.06G269600,
Glyma.06G314700, Glyma.07G021300, Glyma.07G025600, Glyma.07G027400, Glyma.07G028800, Glyma.07G043600, Glyma.07G048500, Glyma.07G049900, Glyma.07G060400, Glyma.07G060700, Glyma.07G061600, Glyma.07G078900, Glyma.07G085700, Glyma.07G087100, Glyma.07G089400, Glyma.07G089500, Glyma.07G093700, Glyma.07G113600, Glyma.07G126800, Glyma.07G127200, Glyma.07G156200, Glyma.07G172000, Glyma.07G190100, Glyma.07G210600, Glyma.07G215200,
Glyma.07G237200, Glyma.07G248800, Glyma.08G009900, Glyma.08G016000, Glyma.08G020900, Glyma.08G042700, Glyma.08G043600, Glyma.08G048900, Glyma.08G071300, Glyma.08G073300, Glyma.08G074000, Glyma.08G084500, Glyma.08G084600, Glyma.08G101200, Glyma.08G107100, Glyma.08G124600, Glyma.08G138200, Glyma.08G143500, Glyma.08G148800, Glyma.08G154000, Glyma.08G166500, Glyma.08G170400, Glyma.08G173700, Glyma.08G176900, Glyma.08G184400,
Glyma.08G207400, Glyma.08G210100, Glyma.08G214500, Glyma.08G215300, Glyma.08G239400, Glyma.08G246400, Glyma.08G247300, Glyma.08G249900, Glyma.08G250700, Glyma.08G253000, Glyma.08G255200, Glyma.08G265900, Glyma.08G283700, Glyma.08G298800, Glyma.08G304200, Glyma.08G308600, Glyma.08G309500, Glyma.08G334000, Glyma.08G355900, Glyma.08G359500, Glyma.09G005500, Glyma.09G012600, Glyma.09G013700, Glyma.09G015900, Glyma.09G031600,
Glyma.09G037800, Glyma.09G039000, Glyma.09G071400, Glyma.09G098000, Glyma.09G099000, Glyma.09G099500, Glyma.09G109700, Glyma.09G132500, Glyma.09G139600, Glyma.09G157500, Glyma.09G168300, Glyma.09G182600, Glyma.09G185500, Glyma.09G187300, Glyma.09G187400, Glyma.09G189200, Glyma.09G190500, Glyma.09G190600, Glyma.09G191200, Glyma.09G206900, Glyma.09G207500, Glyma.09G207900, Glyma.09G211400, Glyma.09G212100, Glyma.09G218600,
Glyma.09G231400, Glyma.09G242900, Glyma.09G252900, Glyma.09G258400, Glyma.10G017500, Glyma.10G020300, Glyma.10G020500, Glyma.10G021600, Glyma.10G023300, Glyma.10G024300, Glyma.10G029400, Glyma.10G031900, Glyma.10G057800, Glyma.10G058900, Glyma.10G063200, Glyma.10G082000, Glyma.10G096200, Glyma.10G097800, Glyma.10G120100, Glyma.10G120400, Glyma.10G125000, Glyma.10G126700, Glyma.10G144300, Glyma.10G149000, Glyma.10G151000,
Glyma.10G157700, Glyma.10G163500, Glyma.10G164100, Glyma.10G172700, Glyma.10G187000, Glyma.10G199600, Glyma.10G203800, Glyma.10G214900, Glyma.10G222200, Glyma.10G225400, Glyma.10G233100, Glyma.10G235100, Glyma.10G244900, Glyma.10G248000, Glyma.10G249300, Glyma.10G261000, Glyma.10G261100, Glyma.10G266300, Glyma.10G274000, Glyma.10G275400, Glyma.10G275900, Glyma.10G290800, Glyma.10G291000, Glyma.11G004400, Glyma.11G004500,
Glyma.11G008000, Glyma.11G027400, Glyma.11G033600, Glyma.11G039900, Glyma.11G042800, Glyma.11G059100, Glyma.11G060900, Glyma.11G061000, Glyma.11G071900, Glyma.11G087700, Glyma.11G090800, Glyma.11G098700, Glyma.11G113100, Glyma.11G154700, Glyma.11G155900, Glyma.11G170300, Glyma.11G171400, Glyma.11G175300, Glyma.11G175800, Glyma.11G181500, Glyma.11G188800, Glyma.11G219500, Glyma.11G220400, Glyma.11G221000, Glyma.11G223000,
Glyma.11G229100, Glyma.11G233500, Glyma.11G235500, Glyma.11G238800, Glyma.11G243400, Glyma.11G250300, Glyma.12G001600, Glyma.12G002000, Glyma.12G024700, Glyma.12G032300, Glyma.12G047800, Glyma.12G054900, Glyma.12G060200, Glyma.12G063000, Glyma.12G063100, Glyma.12G063400, Glyma.12G064500, Glyma.12G065700, Glyma.12G073200, Glyma.12G087200, Glyma.12G091600, Glyma.12G097200, Glyma.12G135100, Glyma.12G139700, Glyma.12G141400,
Glyma.12G179300, Glyma.12G181500, Glyma.12G216000, Glyma.12G220500, Glyma.12G221400, Glyma.13G046200, Glyma.13G049400, Glyma.13G052700, Glyma.13G059000, Glyma.13G066800, Glyma.13G067900, Glyma.13G069400, Glyma.13G069900, Glyma.13G078400, Glyma.13G081400, Glyma.13G088100, Glyma.13G091300, Glyma.13G093800, Glyma.13G094500, Glyma.13G103000, Glyma.13G105900, Glyma.13G111700, Glyma.13G112400, Glyma.13G115900, Glyma.13G135900,
Glyma.13G141700, Glyma.13G145000, Glyma.13G146800, Glyma.13G160400, Glyma.13G161500, Glyma.13G182700, Glyma.13G185500, Glyma.13G185800, Glyma.13G199300, Glyma.13G201300, Glyma.13G202600, Glyma.13G207300, Glyma.13G215000, Glyma.13G237700, Glyma.13G254500, Glyma.13G256000, Glyma.13G280000, Glyma.13G281000, Glyma.13G287100, Glyma.13G311000, Glyma.13G318500, Glyma.13G321300, Glyma.13G325800, Glyma.13G328300, Glyma.13G336400,
Glyma.13G339800, Glyma.13G363300, Glyma.14G001100, Glyma.14G010000, Glyma.14G012700, Glyma.14G027000, Glyma.14G032200, Glyma.14G056200, Glyma.14G066000, Glyma.14G066400, Glyma.14G073300, Glyma.14G093100, Glyma.14G093200, Glyma.14G093400, Glyma.14G113400, Glyma.14G129600, Glyma.14G143000, Glyma.14G162300, Glyma.14G171500, Glyma.14G181800, Glyma.14G181900, Glyma.14G192100, Glyma.14G195000, Glyma.14G214500, Glyma.15G025500,
Glyma.15G034600, Glyma.15G035300, Glyma.15G037300, Glyma.15G054600, Glyma.15G075700, Glyma.15G098100, Glyma.15G105300, Glyma.15G117200, Glyma.15G121700, Glyma.15G136700, Glyma.15G142900, Glyma.15G144100, Glyma.15G154300, Glyma.15G168000, Glyma.15G197200, Glyma.15G219200, Glyma.15G223200, Glyma.15G237600, Glyma.15G253700, Glyma.15G256500, Glyma.15G262100, Glyma.16G005200, Glyma.16G018500, Glyma.16G023400, Glyma.16G029000,
Glyma.16G068700, Glyma.16G075400, Glyma.16G076600, Glyma.16G076800, Glyma.16G090500, Glyma.16G095900, Glyma.16G109300, Glyma.16G109900, Glyma.16G111300, Glyma.16G140000, Glyma.16G143100, Glyma.16G153400, Glyma.16G165600, Glyma.16G179300, Glyma.16G181500, Glyma.16G189900, Glyma.16G208000, Glyma.16G217900, Glyma.16G221100, Glyma.16G221800, Glyma.17G004000, Glyma.17G013700, Glyma.17G025500, Glyma.17G041600, Glyma.17G047300,
Glyma.17G048000, Glyma.17G048300, Glyma.17G051300, Glyma.17G053400, Glyma.17G063600, Glyma.17G066600, Glyma.17G069000, Glyma.17G074500, Glyma.17G090100, Glyma.17G090700, Glyma.17G090900, Glyma.17G094300, Glyma.17G094800, Glyma.17G096700, Glyma.17G098900, Glyma.17G115700, Glyma.17G126100, Glyma.17G131200, Glyma.17G134300, Glyma.17G136900, Glyma.17G143400, Glyma.17G144100, Glyma.17G146100, Glyma.17G153300, Glyma.17G157100,
Glyma.17G163800, Glyma.17G168300, Glyma.17G183800, Glyma.17G191000, Glyma.17G202300, Glyma.17G204300, Glyma.17G204700, Glyma.17G230500, Glyma.17G236000, Glyma.17G238700, Glyma.17G254900, Glyma.17G255000, Glyma.18G006700, Glyma.18G006900, Glyma.18G012500, Glyma.18G018600, Glyma.18G034600, Glyma.18G036400, Glyma.18G061100, Glyma.18G071000, Glyma.18G102100, Glyma.18G106800, Glyma.18G108700, Glyma.18G123400, Glyma.18G135000,
Glyma.18G142500, Glyma.18G206600, Glyma.18G210100, Glyma.18G219600, Glyma.18G234300, Glyma.18G267200, Glyma.18G272200, Glyma.18G275600, Glyma.18G278600, Glyma.18G279500, Glyma.18G286600, Glyma.19G000200, Glyma.19G014900, Glyma.19G017700, Glyma.19G019100, Glyma.19G034500, Glyma.19G046600, Glyma.19G046800, Glyma.19G065600, Glyma.19G076500, Glyma.19G105100, Glyma.19G113600, Glyma.19G119300, Glyma.19G122700, Glyma.19G148700,
Glyma.19G149000, Glyma.19G160600, Glyma.19G169700, Glyma.19G169800, Glyma.19G180600, Glyma.19G182100, Glyma.19G182300, Glyma.19G188200, Glyma.19G200000, Glyma.19G213400, Glyma.19G223800, Glyma.19G232400, Glyma.19G242300, Glyma.19G248600, Glyma.19G262200, Glyma.20G012200, Glyma.20G065400, Glyma.20G065500, Glyma.20G077300, Glyma.20G102600, Glyma.20G123600, Glyma.20G127500, Glyma.20G129600, Glyma.20G146100, Glyma.20G149800,
Glyma.20G159200, Glyma.20G162500, Glyma.20G170200, Glyma.20G173000, Glyma.20G177200, Glyma.20G179900, Glyma.20G180800, Glyma.20G184900, Glyma.20G186800, Glyma.20G192200, Glyma.20G196600, Glyma.20G203500, Glyma.20G216100, Glyma.20G226100, Glyma.20G226500, Glyma.20G237200, Glyma.20G237900, Glyma.20G239100, Glyma.20G240100, Glyma.U022000, Glyma.U026100, Glyma.U027300, Glyma.U038600

Targets with a motif in a conserved element (778):
Glyma.01G010200, Glyma.01G010300, Glyma.01G015500, Glyma.01G019000, Glyma.01G025100, Glyma.01G027900, Glyma.01G035300, Glyma.01G045100, Glyma.01G063100, Glyma.01G067000, Glyma.01G072500, Glyma.01G073000, Glyma.01G075500, Glyma.01G080300, Glyma.01G084900, Glyma.01G085400, Glyma.01G115900, Glyma.01G116800, Glyma.01G124000, Glyma.01G127500, Glyma.01G140400, Glyma.01G141900, Glyma.01G163500, Glyma.01G168900, Glyma.01G169000,
Glyma.01G177400, Glyma.01G180900, Glyma.01G187600, Glyma.01G195200, Glyma.01G208400, Glyma.01G215800, Glyma.01G225800, Glyma.01G227900, Glyma.01G234600, Glyma.02G009100, Glyma.02G030800, Glyma.02G036500, Glyma.02G039700, Glyma.02G058800, Glyma.02G064800, Glyma.02G066800, Glyma.02G070000, Glyma.02G072200, Glyma.02G075700, Glyma.02G078600, Glyma.02G080700, Glyma.02G095700, Glyma.02G097000, Glyma.02G125600, Glyma.02G131300,
Glyma.02G132500, Glyma.02G142600, Glyma.02G145300, Glyma.02G149700, Glyma.02G150200, Glyma.02G150700, Glyma.02G155900, Glyma.02G159400, Glyma.02G166000, Glyma.02G166400, Glyma.02G178700, Glyma.02G214400, Glyma.02G216600, Glyma.02G222700, Glyma.02G241000, Glyma.02G244700, Glyma.02G245900, Glyma.02G251200, Glyma.02G255200, Glyma.02G260800, Glyma.02G262500, Glyma.02G266300, Glyma.02G267500, Glyma.02G267800, Glyma.02G269400,
Glyma.02G274300, Glyma.02G284700, Glyma.02G296600, Glyma.02G297800, Glyma.02G298300, Glyma.02G300200, Glyma.02G302600, Glyma.02G306200, Glyma.02G309400, Glyma.03G001700, Glyma.03G008200, Glyma.03G009800, Glyma.03G044200, Glyma.03G049500, Glyma.03G051200, Glyma.03G059300, Glyma.03G060300, Glyma.03G082900, Glyma.03G083000, Glyma.03G105800, Glyma.03G143900, Glyma.03G155100, Glyma.03G161600, Glyma.03G161700, Glyma.03G173100,
Glyma.03G173900, Glyma.03G181100, Glyma.03G193300, Glyma.03G216700, Glyma.03G224400, Glyma.03G257600, Glyma.04G003100, Glyma.04G008300, Glyma.04G010500, Glyma.04G022200, Glyma.04G023600, Glyma.04G025200, Glyma.04G041800, Glyma.04G043100, Glyma.04G048800, Glyma.04G051600, Glyma.04G052300, Glyma.04G054600, Glyma.04G057800, Glyma.04G059000, Glyma.04G066400, Glyma.04G072700, Glyma.04G074500, Glyma.04G077300, Glyma.04G084500,
Glyma.04G087800, Glyma.04G088200, Glyma.04G088900, Glyma.04G092700, Glyma.04G094400, Glyma.04G097100, Glyma.04G101500, Glyma.04G104600, Glyma.04G124300, Glyma.04G127500, Glyma.04G149500, Glyma.04G149900, Glyma.04G152800, Glyma.04G162500, Glyma.04G165000, Glyma.04G166200, Glyma.04G166300, Glyma.04G168700, Glyma.04G169400, Glyma.04G170600, Glyma.04G174400, Glyma.04G180100, Glyma.04G183300, Glyma.04G202900, Glyma.04G208300,
Glyma.04G224700, Glyma.04G228400, Glyma.04G228600, Glyma.04G236600, Glyma.04G240600, Glyma.04G243300, Glyma.04G246600, Glyma.04G249700, Glyma.04G251700, Glyma.04G252300, Glyma.05G004300, Glyma.05G022300, Glyma.05G022700, Glyma.05G023400, Glyma.05G024500, Glyma.05G025000, Glyma.05G025900, Glyma.05G027400, Glyma.05G045800, Glyma.05G049300, Glyma.05G053900, Glyma.05G064400, Glyma.05G070700, Glyma.05G083600, Glyma.05G097600,
Glyma.05G112100, Glyma.05G140900, Glyma.05G150200, Glyma.05G163200, Glyma.05G183100, Glyma.05G184400, Glyma.05G185900, Glyma.05G212100, Glyma.05G217100, Glyma.05G220800, Glyma.05G231600, Glyma.05G234500, Glyma.05G237500, Glyma.05G245900, Glyma.06G001000, Glyma.06G008800, Glyma.06G020700, Glyma.06G021700, Glyma.06G023100, Glyma.06G023600, Glyma.06G024000, Glyma.06G031900, Glyma.06G054800, Glyma.06G059700, Glyma.06G061400,
Glyma.06G086100, Glyma.06G088800, Glyma.06G089600, Glyma.06G090200, Glyma.06G096200, Glyma.06G100000, Glyma.06G105700, Glyma.06G110200, Glyma.06G113200, Glyma.06G116100, Glyma.06G125100, Glyma.06G127200, Glyma.06G131300, Glyma.06G132200, Glyma.06G136400, Glyma.06G136500, Glyma.06G150400, Glyma.06G157900, Glyma.06G174900, Glyma.06G177800, Glyma.06G184600, Glyma.06G190300, Glyma.06G193000, Glyma.06G193200, Glyma.06G196200,
Glyma.06G198100, Glyma.06G220200, Glyma.06G237200, Glyma.06G237400, Glyma.06G243500, Glyma.06G246000, Glyma.06G275600, Glyma.06G283400, Glyma.06G283600, Glyma.06G290200, Glyma.06G299100, Glyma.06G305300, Glyma.06G309200, Glyma.06G314300, Glyma.06G319200, Glyma.06G320600, Glyma.07G008500, Glyma.07G013100, Glyma.07G016900, Glyma.07G019700, Glyma.07G021200, Glyma.07G029500, Glyma.07G031200, Glyma.07G031700, Glyma.07G032400,
Glyma.07G034500, Glyma.07G050600, Glyma.07G053100, Glyma.07G057200, Glyma.07G064700, Glyma.07G069600, Glyma.07G078200, Glyma.07G078300, Glyma.07G082100, Glyma.07G083600, Glyma.07G089000, Glyma.07G092700, Glyma.07G120600, Glyma.07G127300, Glyma.07G133000, Glyma.07G133800, Glyma.07G136500, Glyma.07G137200, Glyma.07G140900, Glyma.07G141500, Glyma.07G143100, Glyma.07G166600, Glyma.07G178800, Glyma.07G179000, Glyma.07G188900,
Glyma.07G193900, Glyma.07G199800, Glyma.07G212400, Glyma.07G217400, Glyma.07G217600, Glyma.07G217900, Glyma.07G239700, Glyma.07G270900, Glyma.07G272900, Glyma.08G000800, Glyma.08G002700, Glyma.08G006500, Glyma.08G015600, Glyma.08G023100, Glyma.08G031500, Glyma.08G042000, Glyma.08G045800, Glyma.08G049500, Glyma.08G053700, Glyma.08G053800, Glyma.08G054400, Glyma.08G060400, Glyma.08G067000, Glyma.08G120600, Glyma.08G124900,
Glyma.08G126800, Glyma.08G139300, Glyma.08G140900, Glyma.08G142300, Glyma.08G144000, Glyma.08G160800, Glyma.08G173100, Glyma.08G180000, Glyma.08G201700, Glyma.08G202200, Glyma.08G204800, Glyma.08G205700, Glyma.08G220000, Glyma.08G220500, Glyma.08G220600, Glyma.08G233800, Glyma.08G238200, Glyma.08G258400, Glyma.08G259300, Glyma.08G260600, Glyma.08G274400, Glyma.08G282100, Glyma.08G284600, Glyma.08G289300, Glyma.08G290800,
Glyma.08G292700, Glyma.08G298500, Glyma.08G302800, Glyma.08G319000, Glyma.08G320200, Glyma.08G320400, Glyma.08G324400, Glyma.08G329300, Glyma.08G333200, Glyma.08G335900, Glyma.09G021400, Glyma.09G035600, Glyma.09G049000, Glyma.09G065200, Glyma.09G066200, Glyma.09G071000, Glyma.09G081400, Glyma.09G086500, Glyma.09G088300, Glyma.09G091400, Glyma.09G102000, Glyma.09G110800, Glyma.09G112600, Glyma.09G115100, Glyma.09G152100,
Glyma.09G169500, Glyma.09G183500, Glyma.09G189800, Glyma.09G200000, Glyma.09G210900, Glyma.09G232100, Glyma.09G252600, Glyma.09G272800, Glyma.09G274300, Glyma.09G275800, Glyma.09G283700, Glyma.10G009800, Glyma.10G014700, Glyma.10G015400, Glyma.10G021500, Glyma.10G023100, Glyma.10G027000, Glyma.10G036600, Glyma.10G045000, Glyma.10G052600, Glyma.10G053800, Glyma.10G072000, Glyma.10G087200, Glyma.10G115100, Glyma.10G123900,
Glyma.10G126900, Glyma.10G146600, Glyma.10G159400, Glyma.10G160400, Glyma.10G177200, Glyma.10G179100, Glyma.10G196500, Glyma.10G205900, Glyma.10G207100, Glyma.10G218800, Glyma.10G221000, Glyma.10G224800, Glyma.10G236000, Glyma.10G237800, Glyma.10G238700, Glyma.10G243800, Glyma.10G244000, Glyma.10G245000, Glyma.10G248100, Glyma.10G264900, Glyma.10G294900, Glyma.11G008300, Glyma.11G015100, Glyma.11G026600, Glyma.11G029000,
Glyma.11G054600, Glyma.11G055800, Glyma.11G056500, Glyma.11G057100, Glyma.11G058700, Glyma.11G060300, Glyma.11G064900, Glyma.11G065000, Glyma.11G074400, Glyma.11G074600, Glyma.11G075100, Glyma.11G075500, Glyma.11G081100, Glyma.11G093200, Glyma.11G097300, Glyma.11G098300, Glyma.11G107300, Glyma.11G109800, Glyma.11G115000, Glyma.11G117100, Glyma.11G131900, Glyma.11G132000, Glyma.11G139000, Glyma.11G141400, Glyma.11G143100,
Glyma.11G150300, Glyma.11G181000, Glyma.11G212900, Glyma.11G224700, Glyma.11G232800, Glyma.11G237700, Glyma.11G247100, Glyma.11G247300, Glyma.11G252800, Glyma.12G004400, Glyma.12G004500, Glyma.12G005200, Glyma.12G014900, Glyma.12G023300, Glyma.12G024500, Glyma.12G032400, Glyma.12G042800, Glyma.12G046200, Glyma.12G056500, Glyma.12G056600, Glyma.12G070400, Glyma.12G099200, Glyma.12G100900, Glyma.12G116800, Glyma.12G122600,
Glyma.12G122700, Glyma.12G129800, Glyma.12G130000, Glyma.12G133200, Glyma.12G135000, Glyma.12G163300, Glyma.12G163600, Glyma.12G174800, Glyma.12G180800, Glyma.12G186900, Glyma.12G197600, Glyma.12G202500, Glyma.12G204300, Glyma.12G209100, Glyma.12G212500, Glyma.12G218900, Glyma.12G225900, Glyma.13G003700, Glyma.13G010100, Glyma.13G030600, Glyma.13G036600, Glyma.13G040200, Glyma.13G050300, Glyma.13G070600, Glyma.13G075600,
Glyma.13G078300, Glyma.13G084100, Glyma.13G097700, Glyma.13G100800, Glyma.13G106000, Glyma.13G106800, Glyma.13G110900, Glyma.13G114800, Glyma.13G126500, Glyma.13G129600, Glyma.13G131400, Glyma.13G140900, Glyma.13G145700, Glyma.13G147800, Glyma.13G150900, Glyma.13G163500, Glyma.13G176100, Glyma.13G191200, Glyma.13G195300, Glyma.13G195800, Glyma.13G207800, Glyma.13G209100, Glyma.13G214500, Glyma.13G214600, Glyma.13G216700,
Glyma.13G216800, Glyma.13G217800, Glyma.13G219100, Glyma.13G220500, Glyma.13G228300, Glyma.13G240100, Glyma.13G240300, Glyma.13G243200, Glyma.13G243900, Glyma.13G247000, Glyma.13G255200, Glyma.13G259800, Glyma.13G260000, Glyma.13G281300, Glyma.13G285500, Glyma.13G299200, Glyma.13G304400, Glyma.13G305400, Glyma.13G324800, Glyma.13G331000, Glyma.13G332200, Glyma.13G332500, Glyma.13G333100, Glyma.13G357300, Glyma.13G358700,
Glyma.13G360100, Glyma.13G366900, Glyma.13G367000, Glyma.13G370700, Glyma.13G371400, Glyma.14G008000, Glyma.14G011500, Glyma.14G012100, Glyma.14G015800, Glyma.14G015900, Glyma.14G049700, Glyma.14G055200, Glyma.14G056800, Glyma.14G067700, Glyma.14G084400, Glyma.14G090100, Glyma.14G090700, Glyma.14G091000, Glyma.14G102200, Glyma.14G106200, Glyma.14G121900, Glyma.14G125700, Glyma.14G138900, Glyma.14G162100, Glyma.14G163700,
Glyma.14G178000, Glyma.14G183800, Glyma.14G188600, Glyma.14G210600, Glyma.14G219900, Glyma.14G222300, Glyma.15G002300, Glyma.15G002900, Glyma.15G006300, Glyma.15G015300, Glyma.15G016300, Glyma.15G043600, Glyma.15G045500, Glyma.15G045800, Glyma.15G047400, Glyma.15G048600, Glyma.15G052800, Glyma.15G067700, Glyma.15G070300, Glyma.15G074000, Glyma.15G077000, Glyma.15G078600, Glyma.15G080200, Glyma.15G084200, Glyma.15G086600,
Glyma.15G088300, Glyma.15G088500, Glyma.15G091900, Glyma.15G093100, Glyma.15G094600, Glyma.15G094900, Glyma.15G098700, Glyma.15G099000, Glyma.15G103700, Glyma.15G115800, Glyma.15G127700, Glyma.15G137800, Glyma.15G165900, Glyma.15G166600, Glyma.15G172200, Glyma.15G180000, Glyma.15G206500, Glyma.15G212000, Glyma.15G220100, Glyma.15G220900, Glyma.15G223300, Glyma.15G224600, Glyma.15G228000, Glyma.15G232200, Glyma.15G234100,
Glyma.15G248200, Glyma.15G254400, Glyma.15G261300, Glyma.15G269100, Glyma.16G016100, Glyma.16G018400, Glyma.16G019400, Glyma.16G022200, Glyma.16G026200, Glyma.16G028100, Glyma.16G053800, Glyma.16G059100, Glyma.16G072100, Glyma.16G080300, Glyma.16G085600, Glyma.16G090900, Glyma.16G100100, Glyma.16G108500, Glyma.16G113400, Glyma.16G141500, Glyma.16G148400, Glyma.16G151500, Glyma.16G157600, Glyma.16G157700, Glyma.16G161500,
Glyma.16G162000, Glyma.16G203100, Glyma.16G203500, Glyma.16G216100, Glyma.16G220600, Glyma.17G010500, Glyma.17G040800, Glyma.17G048600, Glyma.17G053500, Glyma.17G067800, Glyma.17G076900, Glyma.17G077400, Glyma.17G082200, Glyma.17G084300, Glyma.17G097800, Glyma.17G099000, Glyma.17G099100, Glyma.17G102200, Glyma.17G102800, Glyma.17G107400, Glyma.17G117300, Glyma.17G119700, Glyma.17G121500, Glyma.17G122600, Glyma.17G128500,
Glyma.17G132700, Glyma.17G136300, Glyma.17G146200, Glyma.17G150300, Glyma.17G153400, Glyma.17G165300, Glyma.17G165500, Glyma.17G167000, Glyma.17G168000, Glyma.17G174900, Glyma.17G181700, Glyma.17G185300, Glyma.17G199500, Glyma.17G201600, Glyma.17G209300, Glyma.17G212100, Glyma.17G212900, Glyma.17G223100, Glyma.17G240400, Glyma.17G242100, Glyma.17G244500, Glyma.17G253300, Glyma.17G258900, Glyma.18G009700, Glyma.18G010000,
Glyma.18G030200, Glyma.18G030400, Glyma.18G030700, Glyma.18G033300, Glyma.18G036100, Glyma.18G037000, Glyma.18G040700, Glyma.18G043700, Glyma.18G044200, Glyma.18G073600, Glyma.18G078800, Glyma.18G091900, Glyma.18G092200, Glyma.18G094500, Glyma.18G108100, Glyma.18G114900, Glyma.18G117100, Glyma.18G121400, Glyma.18G133300, Glyma.18G144100, Glyma.18G148600, Glyma.18G182400, Glyma.18G212800, Glyma.18G216300, Glyma.18G219100,
Glyma.18G240100, Glyma.18G242100, Glyma.18G242900, Glyma.18G250000, Glyma.18G251800, Glyma.18G253800, Glyma.18G266500, Glyma.18G273800, Glyma.18G281900, Glyma.18G285700, Glyma.18G290500, Glyma.18G295100, Glyma.18G297100, Glyma.19G004800, Glyma.19G013000, Glyma.19G015500, Glyma.19G027400, Glyma.19G030600, Glyma.19G033300, Glyma.19G039000, Glyma.19G044700, Glyma.19G049300, Glyma.19G064000, Glyma.19G066800, Glyma.19G069200,
Glyma.19G069800, Glyma.19G091100, Glyma.19G095400, Glyma.19G109400, Glyma.19G118500, Glyma.19G139300, Glyma.19G141700, Glyma.19G147000, Glyma.19G163600, Glyma.19G211700, Glyma.19G214500, Glyma.19G224200, Glyma.19G238000, Glyma.19G239300, Glyma.19G240300, Glyma.19G246000, Glyma.19G247600, Glyma.19G249200, Glyma.19G252600, Glyma.20G017400, Glyma.20G020600, Glyma.20G020700, Glyma.20G049900, Glyma.20G055600, Glyma.20G064500,
Glyma.20G065900, Glyma.20G077700, Glyma.20G078200, Glyma.20G103400, Glyma.20G107000, Glyma.20G109500, Glyma.20G130300, Glyma.20G131700, Glyma.20G138300, Glyma.20G146000, Glyma.20G149600, Glyma.20G150600, Glyma.20G158500, Glyma.20G162000, Glyma.20G184500, Glyma.20G184600, Glyma.20G193700, Glyma.20G200100, Glyma.20G228000, Glyma.20G230600, Glyma.20G244700, Glyma.20G245300, Glyma.20G247400, Glyma.U021800, Glyma.U031900,
Glyma.U034200, Glyma.U034500, Glyma.U039100
